5-methoxycarbonylmethyl-2-thiouridine-tRNA biosynthesis in Tuber aestivum

Class: tRNA modification. Proteins placed by automatic annotation (unreviewed entries).

Member: molybdopterin-synthase adenylyltransferase (EC 2.7.7.80); molybdopterin synthase sulfurtransferase (EC 2.8.1.11). Genes: uba4 (GSTUAT00007437001, A0A292PPV0)
  [molybdopterin-synthase sulfur-carrier protein]-C-terminal Gly-Gly + ATP + H(+) = [molybdopterin-synthase sulfur-carrier protein]-C-terminal Gly-Gly-AMP + diphosphate [RHEA:43616]
  [molybdopterin-synthase sulfur-carrier protein]-C-terminal Gly-Gly-AMP + S-sulfanyl-L-cysteinyl-[cysteine desulfurase] + AH2 = [molybdopterin-synthase sulfur-carrier protein]-C-terminal-Gly-aminoethanethioate + L-cysteinyl-[cysteine desulfurase] + A + AMP + 2 H(+) [RHEA:48612]
Member: tRNA carboxymethyluridine synthase (EC 2.3.1.311). Genes: GSTUAT00004440001 (A0A292PXY8)
  uridine(34) in tRNA + acetyl-CoA + S-adenosyl-L-methionine + H2O = 5-(carboxymethyl)uridine(34) in tRNA + 5'-deoxyadenosine + L-methionine + CoA + 2 H(+) [RHEA:61020]
Other members. Genes: GSTUAT00007109001 (A0A292PNX9), GSTUAT00006304001 (A0A292PPV3), URM1 (GSTUAT00004693001, A0A292PVM7), NCS2 (GSTUAT00004394001, A0A292PXL6), GSTUAT00004411001 (A0A292PY42), GSTUAT00004006001 (A0A292PZA1), NCS6 (GSTUAT00004064001, A0A292PZH2), GSTUAT00002075001 (A0A292Q348)
